KBase model GCF_000224475.1: Porphyrin and chlorophyll metabolism
Organism: halophilic archaeon DL31
22 reactions and 15 genes.
The model file names no subsystems; reactions are grouped by the subsystem or pathway that their identifiers have in BiGG, VMH, KEGG or MetaCyc, so a group may be only a fragment of its pathway.

1. Uroporphyrinogen I carboxy-lyase (rxn03384_c0), EC 4.1.1.37
   4 H+ + UroporphyrinogenI <=> 4 CO2 + CoproporphyrinogenI  (cytosol)
   Genes: HALAR_RS05615
   KEGG R04972

2. 5-aminolevulinate hydro-lyase (adding 5-aminolevulinate and cyclizing; porphobilinogen-forming) (rxn00029_c0), EC 4.2.1.24
   2 5-Aminolevulinate => 2 H2O + H+ + Porphobilinogen  (cytosol)
   Genes: HALAR_RS12850
   KEGG R00036

3. porphobilinogen:(4-[2-carboxyethyl]-3-[carboxymethyl]pyrrol-2-yl)methyltransferase (hydrolysing) (rxn00060_c0), EC 2.5.1.61, 4.3.1.8
   H2O + 4 Porphobilinogen => 4 NH3 + Hydroxymethylbilane  (cytosol)
   Genes: HALAR_RS12860
   KEGG R00084

4. Hydroxymethylbilane hydro-lyase(cyclizing) (rxn02264_c0), EC 4.2.1.75
   Hydroxymethylbilane <=> H2O + UroporphyrinogenIII  (cytosol)
   Genes: HALAR_RS12865
   KEGG R03165

5. Uroporphyrinogen-III carboxy-lyase (rxn02288_c0), EC 4.1.1.37
   4 H+ + UroporphyrinogenIII <=> 4 CO2 + CoproporphyrinogenIII  (cytosol)
   Genes: HALAR_RS05615
   KEGG R03197

6. S-Adenosyl-L-methionine:uroporphyrin-III C-methyltransferase (rxn02287_c0), EC 2.1.1.107
   2 S-Adenosyl-L-methionine + UroporphyrinogenIII => 2 S-Adenosyl-homocysteine + H+ + Precorrin 2  (cytosol)
   KEGG R03194

7. S-Adenosyl-L-methionine:uroporphyrin-III C-methyltransferase (rxn02774_c0), EC 1.3.1.76
   NAD + Precorrin 2 => NADH + 2 H+ + Sirohydrochlorin  (cytosol)
   KEGG R03947

8. S-Adenosyl-L-methionine:uroporphyrin-III C-methyltransferase (rxn02056_c0), EC 4.99.1.4
   Sirohydrochlorin + Fe2+ => 2 H+ + Siroheme  (cytosol)
   KEGG R02864

9. (S)-4-Amino-5-oxopentanoate 4,5-aminomutase (rxn01629_c0), EC 5.4.3.8
   5-Aminolevulinate <=> L-Glutamate1-semialdehyde  (cytosol)
   Genes: HALAR_RS11645 and HALAR_RS13060 and HALAR_RS12855
   KEGG R02272

10. L-glutamate-semialdehyde: NADP+ oxidoreductase(L-glutamyl-tRNA(Glu)-forming) (rxn06591_c0), EC 1.2.1.70
   NADPH + H+ + L-Glutamyl-tRNA-Glu <=> NADP + L-Glutamate1-semialdehyde + tRNA-Glu  (cytosol)
   Genes: HALAR_RS10120
   KEGG R04109

11. L-Glutamate:tRNA(Glu) ligase (AMP-forming) (rxn06937_c0), EC 6.1.1.17, 6.1.1.24
   ATP + L-Glutamate + tRNA-Glu => PPi + AMP + H+ + L-Glutamyl-tRNA-Glu  (cytosol)
   Genes: HALAR_RS06655
   KEGG R05578

12. adenosylcobyric acid synthase (glutamine-hydrolysing) (rxn03540_c0), EC 6.3.5.10
   4 H2O + 4 ATP + 4 L-Glutamine + Adenosyl cobyrinate diamide <=> 4 ADP + 4 Phosphate + 4 L-Glutamate + 4 H+ + Adenosylcobyric acid  (cytosol)
   Genes: HALAR_RS01740
   KEGG R05225

13. Fe(II):oxygen oxidoreductase (rxn00056_c0), EC 1.16.3.1
   O2 + 4 H+ + 4 Fe2+ <=> 2 H2O + 4 fe3  (cytosol)
   Genes: HALAR_RS02150 and HALAR_RS00630
   KEGG R00078

14. ATP:cobinamide Cobeta-adenosyltransferase (rxn05029_c0), EC 2.5.1.17
   ATP + H+ + Cobinamide => Triphosphate + Adenosyl cobinamide  (cytosol)
   KEGG R07268

15. Adenosyl cobinamide kinase (rxn03536_c0), EC 2.7.1.156
   ATP + Adenosyl cobinamide => ADP + H+ + Adenosyl cobinamide phosphate  (cytosol)
   KEGG R05221

16. Adenosyl cobinamide phosphate guanyltransferase (rxn03537_c0), EC 2.7.7.62
   GTP + Adenosyl cobinamide phosphate => PPi + H+ + Adenosylcobinamide-GDP  (cytosol)
   KEGG R05222

17. Adenosylcobalamin 5'-phosphate synthase (rxn03538_c0), EC 2.7.8.26
   alpha-Ribazole + Adenosylcobinamide-GDP => H+ + GMP + Calomide  (cytosol)
   KEGG R05223

18. Protoporphyrinogen-IX:oxygen oxidoreductase (rxn02304_c0), EC 1.3.3.4
   3 O2 + 2 ProtoporphyrinogenIX => 6 H2O + 2 Protoporphyrin  (cytosol)
   KEGG R03222

19. protoheme ferro-lyase (protoporphyrin-forming) (rxn00224_c0), EC 4.99.1.1
   Protoporphyrin + Fe2+ <=> Heme + 2 H+  (cytosol)
   Genes: HALAR_RS05605
   KEGG R00310

20. protoheme IX farnesyltransferase (rxn08707_c0), EC 2.5.1.-
   H2O + Heme + Farnesyldiphosphate <=> PPi + H+ + hemeO  (cytosol)
   Genes: HALAR_RS16555 and HALAR_RS02230
   KEGG R07411

21. Nicotinate-nucleotide:dimethylbenzimidazole phospho-D-ribosyltransferase (rxn02897_c0), EC 2.4.2.21
   Nicotinate ribonucleotide + Dimethylbenzimidazole => H+ + Niacin + alpha-Ribazole 5'-phosphate  (cytosol)
   KEGG R04148

22. alpha-ribazole 5-phosphate phosphatase (rxn03150_c0), EC 3.1.3.73
   H2O + alpha-Ribazole 5'-phosphate => Phosphate + alpha-Ribazole  (cytosol)
   KEGG R04594